homocysteine and cysteine interconversion in Saccharina japonica
Subsystem of sjapgem S.japonica carotenoid curated, a genome-scale metabolic model of Saccharina japonica. It holds 3 reactions and 5 genes.

reaction | equation | compartment | EC | gene rule | PMID
CYSTATHIONINE-BETA-SYNTHASE-RXN: cystathionine β-synthase | L-serine + L-homocysteine ⇌ L-cystathionine + H2O | cytosol | - | (SJ20026) or (SJ15937) or (SJ15938) | -
O-SUCCHOMOSERLYASE-RXN: cystathionine gamma-synthase | L-cysteine + O-succinyl-L-homoserine ⇌ L-cystathionine + succinate + H+ | cytosol | - | (SJ05357) or (SJ05358) or (SJ20026) | -
RXN-15130: cystathionine gamma-lyase | L-cystathionine + H2O → L-cysteine + ammonium + 2-oxobutanoate | cytosol | - | (SJ05357) or (SJ05358) or (SJ20026) | -